MapMan bin: Protein homeostasis > ubiquitin-proteasome system > ubiquitin-fold protein conjugation > Cullin-based ubiquitylation complexes > CUL3-BTB E3 ubiquitin ligase complexes > BTB/POZ substrate adaptor activities > substate adaptor (BPH1)
Species: Miscanthus sinensis
Database: MapMan bin assignment (PLAZA 5.0)
Identifier: 19.2.2.8.2.2.5
Parent bin: Protein homeostasis > ubiquitin-proteasome system > ubiquitin-fold protein conjugation > Cullin-based ubiquitylation complexes > CUL3-BTB E3 ubiquitin ligase complexes > BTB/POZ substrate adaptor activities

Genes assigned to this bin (2):
- Misin11G247800
- Misin12G272800
